Organism: Eutrema salsugineum
Source: EsalsugineumCyc enzyme list, placed on PMN pathways by enzyme name (computationally predicted pathway/genome database)

Steps:
1. H+ + H2O + cytidine => uridine + ammonium (EC 3.5.4.5)
   enzyme: cytidine deaminase, encoded by THHALV10026995M.G, THHALV10002058M.G, THHALV10023108M.G
2. uridine + ATP => H+ + UMP + ADP (EC 2.7.1.48)
   enzyme: uridine kinase, encoded by THHALV10000761M.G, THHALV10018256M.G, THHALV10027737M.G, THHALV10015773M.G, THHALV10006992M.G, THHALV10013448M.G, THHALV10008317M.G, THHALV10004106M.G, THHALV10005624M.G, THHALV10025112M.G, THHALV10011455M.G
3. cytidine + ATP => CMP + ADP + H+ (EC 2.7.1.48, 2.7.1.213)
   no enzyme is linked to this step in the database

Genes (14): THHALV10026995M.G, THHALV10002058M.G, THHALV10023108M.G, THHALV10000761M.G, THHALV10018256M.G, THHALV10027737M.G, THHALV10015773M.G, THHALV10006992M.G, THHALV10013448M.G, THHALV10008317M.G, THHALV10004106M.G, THHALV10005624M.G, THHALV10025112M.G, THHALV10011455M.G

Pathway name: pyrimidine ribonucleosides salvage I

Identifier: PWY-7193
Pathway class: Pyrimidine Nucleotide Salvage
Part of: superpathway of pyrimidine ribonucleosides salvage
Linked pathways: CMP -> CMP phosphorylation; UMP -> UTP and CTP de novo biosynthesis
Evidence in the reference record: experimental

Summary (from the reference record of this pathway):
General Background The essential ribonucleoside triphosphates (UTP and CTP) can be synthesized either de novo (see superpathway of pyrimidine ribonucleotides de novo biosynthesis) or by utilizing free pyrimidine bases (uracil and cytosine) or their nucleosides (uridine and cytidine) by importing them from the environment. Both free bases and nucleosides can be imported into the cell by specialized transporters [PMID 8982282, 22616996, 22857534]. On the other hand, nucleotides (which are phosphorylated) can not be imported due to their negative charge, and thus can not be salvaged from the environment. Salvage is very important for many types of organisms and cells. Studies with the plant Arabidopsis thaliana showed that uracil salvage is necessary for early development [PMID 19563437] and that uridine salvage plays a crucial role in photoassimilate allocation and partioning [PMID 21828290]. The inability to salvage uracil caused a light-dependent dramatic pale-green to albino phenotype, dwarfism and the inability to produce viable progeny in loss-of-function mutants [PMID 19563437]. In mammals it is generally accepted that only the liver and kidney maintain de novo pyrimidine and purine synthesis, and supply other tissues and organs, including the brain, with pyrimidine nucleosides (mainly uridine) and purine nucleosides and bases for nucleotide synthesis [PMID 11782482, 15772079, 16769123]. Any of the pyrimidine bases and pyrimidine nucleosides can in theory serve as a total source of pyrimidine for ribonucleoside triphosphates biosynthesis (and subsequently for deoxyribonucleoside triphosphates synthesis). It is well documented that yeast prefer to salvage nucleobases, while animals prefer the salvage of nucleosides. About This Pathway The key enzyme in this salvage pathway is uridine-cytidine kinase (also known as uridine kinase, EC 2.7.1.48). This enzyme catalyzes the phosphorylation of the nucleosides uridine and cytidine to their monophosphate forms. The enzyme is found in archaea, bacteria, fungi, plants and animals, although some differences exists among the enzymes. For example, the enzyme from Escherichia coli prefers GTP as the phosphate donor [PMID 211379], while the mammalian enzyme prefers ATP. The enzymes from Arabidopsis thaliana are dual-domain proteins, with the second domain resembling EC 2.4.2.9, uracil phosphoribosyltransferase, although they were shown to lack such activity [PMID 19563437]. Another enzyme that participates in the salvage of nucleosides is cytidine deaminase (EC 3.5.4.5). It has been shown in Escherichia coli that exogenously supplied cytidine is not directly converted to CMP. Instead, a very active cytidine deaminase converts it rapidly to uridine, which is phosphorylated to UMP, and eventually converted to UTP and CTP. However, exogenously supplied cytidine will be phosphorylated to CMP if cytidine deaminase is blocked by mutation. This pathway was shown to be the exclusive pyrimidine ribonucleoside salvage pathway operating in potato tubers [PMID 12244448].
